MapMan bin: Cell wall organisation > pectin > rhamnogalacturonan I > biosynthesis
Species: Triticum turgidum
Database: MapMan bin assignment (PLAZA 5.0)
Identifier: 21.3.2.1
Parent bin: Cell wall organisation > pectin > rhamnogalacturonan I
Child terms with annotated genes: Cell wall organisation > pectin > rhamnogalacturonan I > biosynthesis > rhamnosyltransferase (12); Cell wall organisation > pectin > rhamnogalacturonan I > biosynthesis > 1,5-alpha-arabinosyltransferase (2); Cell wall organisation > pectin > rhamnogalacturonan I > biosynthesis > beta-1,4-galactosyltransferase (6)

Cell wall organisation > pectin > rhamnogalacturonan I > biosynthesis > rhamnosyltransferase (12):
TRITD3Av1G027990 TRITD3Bv1G032190 TRITD4Av1G005300 TRITD4Av1G067700 TRITD4Bv1G108220 TRITD4Bv1G168760 TRITD5Av1G154430 TRITD5Bv1G143000 TRITD6Av1G180970 TRITD6Bv1G169890 TRITD7Av1G074710 TRITD7Bv1G050220

Cell wall organisation > pectin > rhamnogalacturonan I > biosynthesis > 1,5-alpha-arabinosyltransferase (2):
TRITD2Av1G073230, TRITD2Bv1G082720

Cell wall organisation > pectin > rhamnogalacturonan I > biosynthesis > beta-1,4-galactosyltransferase (6):
TRITD7Bv1G057370, TRITD6Bv1G162910, TRITD7Bv1G163940, TRITD6Av1G174610, TRITD7Av1G213020, TRITD7Av1G081060
